GDP-alpha-D-mannose biosynthesis in Psophia crepitans

Class: Nucleotide-sugar biosynthesis. Proteins placed by automatic annotation (unreviewed entries).

Sub-pathway: alpha-D-mannose 1-phosphate from D-fructose 6-phosphate
Step 1 of 2: mannose-6-phosphate isomerase (EC 5.3.1.8). Genes: Mpi (PSOCRE_R12679, A0A7K9XQ36)
  D-mannose 6-phosphate = D-fructose 6-phosphate [RHEA:12356]
Step 2 of 2: phosphomannomutase (EC 5.4.2.8). Genes: Pmm1 (PSOCRE_R00236, A0A7K9X4W0)
  alpha-D-mannose 1-phosphate = D-mannose 6-phosphate [RHEA:11140]
